Organism: Polyangium spumosum. Proteins placed by automatic annotation (unreviewed entries).

Sub-pathway: FAD from FMN
Step 1 of 1: FAD synthase (EC 2.7.7.2); riboflavin kinase (EC 2.7.1.26). Genes: GF068_25320 (A0A6N7PT97)
  FMN + ATP + H(+) = FAD + diphosphate [RHEA:17237]
  riboflavin + ATP = FMN + ADP + H(+) [RHEA:14357]

Pathway: FAD biosynthesis (cofactor biosynthesis) in Polyangium spumosum.
